A KEGG organism pathway
Organism: Staphylococcus schweitzeri (Prokaryotes > Bacteria > Bacilli > Staphylococcus)
Genes are placed on KEGG's reference pathway by orthology. The organism may not use every step.

Reaction sequence 1:
(1) Pimeloyl-[acyl-carrier protein] => 8-Amino-7-oxononanoate. Pimeloyl-[acyl-carrier protein] + L-Alanine <=> 8-Amino-7-oxononanoate + Acyl-carrier protein + CO2 (R10124, EC 2.3.1.47). Catalysed by 8-amino-7-oxononanoate synthase: bioF (NCTC13712_02375).
(2) New starting compound: Pimeloyl-CoA => 8-Amino-7-oxononanoate. Pimeloyl-CoA + L-Alanine <=> 8-Amino-7-oxononanoate + CoA + CO2 (R03210, EC 2.3.1.47). Catalysed by 8-amino-7-oxononanoate synthase: bioF.
(3) 8-Amino-7-oxononanoate => 7,8-Diaminononanoate. S-Adenosyl-L-methionine + 8-Amino-7-oxononanoate <=> S-Adenosyl-4-methylthio-2-oxobutanoate + 7,8-Diaminononanoate (R03231, EC 2.6.1.62). Catalysed by adenosylmethionine---8-amino-7-oxononanoate aminotransferase: bioK (NCTC13712_02377).
(4) 7,8-Diaminononanoate => Dethiobiotin. ATP + 7,8-Diaminononanoate + CO2 <=> ADP + Orthophosphate + Dethiobiotin (R03182, EC 6.3.3.3). Catalysed by dethiobiotin synthetase: bioD1 (NCTC13712_02378).
(5) Dethiobiotin => Biotin. Dethiobiotin + Sulfur donor + 2 S-Adenosyl-L-methionine + 2 e- + 2 H+ <=> Biotin + 2 L-Methionine + 2 5'-Deoxyadenosine (R01078, EC 2.8.1.6). Catalysed by biotin synthase: bioB (NCTC13712_02376).

Reaction sequence 2 (genes listed for only part of it):
(1) Malonyl-[acyl-carrier protein] => Malonyl-[acp] methyl ester. Reaction R09543. No gene is listed for this step.
(2) Malonyl-[acp] methyl ester => 3-Ketoglutaryl-[acp] methyl ester. Malonyl-[acp] methyl ester + Malonyl-[acyl-carrier protein] <=> 3-Ketoglutaryl-[acp] methyl ester + CO2 + Acyl-carrier protein (R10115, EC 2.3.1.179). Catalysed by 3-oxoacyl-[acyl-carrier-protein] synthase II: fabF (NCTC13712_00925).
(3) 3-Ketoglutaryl-[acp] methyl ester => 3-Hydroxyglutaryl-[acp] methyl ester. 3-Ketoglutaryl-[acp] methyl ester + NADPH + H+ <=> 3-Hydroxyglutaryl-[acp] methyl ester + NADP+ (R10116, EC 1.1.1.100). Catalysed by 3-oxoacyl-[acyl-carrier protein] reductase: fabG_1 (NCTC13712_01176), fabG_2 (NCTC13712_01225).
(4) 3-Hydroxyglutaryl-[acp] methyl ester => Enoylglutaryl-[acp] methyl ester. 3-Hydroxyglutaryl-[acp] methyl ester <=> Enoylglutaryl-[acp] methyl ester + H2O (R10117, EC 4.2.1.59). Catalysed by 3-hydroxyacyl-[acyl-carrier-protein] dehydratase: fabZ (NCTC13712_02040).
(5) Enoylglutaryl-[acp] methyl ester => Glutaryl-[acp] methyl ester. Enoylglutaryl-[acp] methyl ester + NADPH + H+ <=> Glutaryl-[acp] methyl ester + NADP+ (R10118, EC 1.3.1.10). Catalysed by enoyl-[acyl-carrier protein] reductase I: fabI (NCTC13712_00953).
(6) Glutaryl-[acp] methyl ester => 3-Ketopimeloyl-[acp] methyl ester. Glutaryl-[acp] methyl ester + Malonyl-[acyl-carrier protein] <=> 3-Ketopimeloyl-[acp] methyl ester + CO2 + Acyl-carrier protein (R10119, EC 2.3.1.179). Catalysed by 3-oxoacyl-[acyl-carrier-protein] synthase II: fabF.
(7) 3-Ketopimeloyl-[acp] methyl ester => 3-Hydroxypimeloyl-[acp] methyl ester. 3-Ketopimeloyl-[acp] methyl ester + NADPH + H+ <=> 3-Hydroxypimeloyl-[acp] methyl ester + NADP+ (R10120, EC 1.1.1.100). Catalysed by 3-oxoacyl-[acyl-carrier protein] reductase: fabG_1, fabG_2.
(8) 3-Hydroxypimeloyl-[acp] methyl ester => Enoylpimeloyl-[acp] methyl ester. 3-Hydroxypimeloyl-[acp] methyl ester <=> Enoylpimeloyl-[acp] methyl ester + H2O (R10121, EC 4.2.1.59). Catalysed by 3-hydroxyacyl-[acyl-carrier-protein] dehydratase: fabZ.
(9) Enoylpimeloyl-[acp] methyl ester => Pimeloyl-[acyl-carrier protein] methyl ester. Enoylpimeloyl-[acp] methyl ester + NADPH + H+ <=> Pimeloyl-[acyl-carrier protein] methyl ester + NADP+ (R10122, EC 1.3.1.10). Catalysed by enoyl-[acyl-carrier protein] reductase I: fabI.
(10) Pimeloyl-[acyl-carrier protein] methyl ester => Pimeloyl-[acyl-carrier protein]. Reaction R09725. No gene is listed for this step.

Further reactions:
* Pimelate => Pimeloyl-CoA. ATP + Pimelate + CoA <=> AMP + Diphosphate + Pimeloyl-CoA (R03209, EC 6.2.1.14). Catalysed by 6-carboxyhexanoate--CoA ligase: bioW (NCTC13712_02374).
* 8-Amino-7-(carboxyamino)nonanoate => Dethiobiotin. 8-Amino-7-(carboxyamino)nonanoate + ATP <=> Dethiobiotin + ADP + Orthophosphate (R12934, EC 6.3.3.3). Catalysed by dethiobiotin synthetase: bioD1.
* Biotin => Biotinyl-5'-AMP. ATP + Biotin <=> Diphosphate + Biotinyl-5'-AMP (R01074, EC 6.3.4.15). Catalysed by BirA family transcriptional regulator, biotin operon repressor / biotin---[acetyl-CoA-carboxylase] ligase: birA (NCTC13712_01447).
* Biotinyl-5'-AMP => Holo-[carboxylase]. Biotinyl-5'-AMP + Apo-[carboxylase] <=> AMP + Holo-[carboxylase] (R05145, EC 6.3.4.15). Catalysed by BirA family transcriptional regulator, biotin operon repressor / biotin---[acetyl-CoA-carboxylase] ligase: birA.

The pathway described above: Biotin metabolism - Staphylococcus schweitzeri
KEGG pathway ssh00780
Class: Metabolism > Metabolism of cofactors and vitamins

Biotin (vitamin H or vitamin B7) is the essential cofactor of biotin-dependent carboxylases, such as pyruvate carboxylase and acetyl-CoA carboxylase. Mammals cannot synthesize biotin, while in bacteria, fungi, and plants it is synthesized from pimelate thioester through different pathways. In E. coli and many organisms, pimelate thioester is derived from malonyl-ACP. The pathway starts with the methylation to malonyl-ACP methyl ester, followed by the fatty acid chain elongation cycle to form pimeloyl-ACP methyl ester, which is then demethylated to form pimeloyl-ACP. Pimeloyl-ACP is converted to biotin through the final four steps in the biotin bicyclic ring assembly, which are conserved among biotin-producing organisms. In B. subtilis, biotin is derived from pimeloyl-ACP formed by oxidative cleavage of long-chain acyl-ACPs. Some bacteria synthesize biotin from pimeloyl-CoA derived from pimelate. Biotin is covalently attached to biotin-dependent carboxylase by biotin protein ligase, also known as holocarboxylase synthase in mammals, to form an active holocarboxylase. After degradation of the biotinylated carboxylase into biocytin, it is further degraded by biotinidase to release free biotin, which is recycled in holocarboxylase synthesis. Biotin is catabolized by beta-oxidation of the valeric acid side chain or oxidation of sulfur in the heterocyclic ring.

Modules complete in this genome:
* Biotin biosynthesis, pimeloyl-ACP/CoA => biotin (M00123)
* Biotin biosynthesis, BioW pathway, pimelate => pimeloyl-CoA => biotin (M00577)
